1,6-anhydro-N-acetylmuramate degradation in Amycolatopsis methanolica 239

Class: Amino-sugar metabolism. Proteins placed by automatic annotation (unreviewed entries).

Member: anhydro-N-acetylmuramic acid kinase (EC 2.7.1.170). Genes: anmK (AMETH_1583, A0A076MS99)
  1,6-anhydro-N-acetyl-beta-muramate + ATP + H2O = N-acetyl-D-muramate 6-phosphate + ADP + H(+) [RHEA:24952]
